Organism: Liquorilactobacillus uvarum DSM 19971. Proteins placed by automatic annotation (unreviewed entries).

Sub-pathway: chorismate from D-erythrose 4-phosphate and phosphoenolpyruvate
Step 2 of 7: 3-dehydroquinate synthase (EC 4.2.3.4). Genes: aroB (FD20_GL000761, A0A0R1Q7U0)
  7-phospho-2-dehydro-3-deoxy-D-arabino-heptonate = 3-dehydroquinate + phosphate [RHEA:21968]
Step 3 of 7: 3-dehydroquinate dehydratase (EC 4.2.1.10). Genes: aroD (FD20_GL002148, A0A0R1QA08)
  3-dehydroquinate = 3-dehydroshikimate + H2O [RHEA:21096]
Step 4 of 7: shikimate dehydrogenase (NADP(+)) (EC 1.1.1.25). Genes: aroE (FD20_GL000763, A0A0R1Q412)
  shikimate + NADP(+) = 3-dehydroshikimate + NADPH + H(+) [RHEA:17737]
Step 4 of 7: shikimate dehydrogenase (NADP(+)) (EC 1.1.1.25); quinate/shikimate dehydrogenase [NAD(P)(+)] (EC 1.1.1.282); quinate/shikimate dehydrogenase (NAD(+)) (EC 1.1.1.24). Genes: aroE (FD20_GL002146, A0A0R1Q0P3)
  shikimate + NADP(+) = 3-dehydroshikimate + NADPH + H(+) [RHEA:17737]
  L-quinate + NAD(+) = 3-dehydroquinate + NADH + H(+) [RHEA:22364]
  shikimate + NAD(+) = 3-dehydroshikimate + NADH + H(+) [RHEA:17741]
Step 5 of 7: shikimate kinase (EC 2.7.1.71). Genes: aroK (FD20_GL000436, A0A0R1PYR1)
  shikimate + ATP = 3-phosphoshikimate + ADP + H(+) [RHEA:13121]
Step 6 of 7: 3-phosphoshikimate 1-carboxyvinyltransferase (EC 2.5.1.19). Genes: aroA (FD20_GL000438, A0A0R1PYP0)
  3-phosphoshikimate + phosphoenolpyruvate = 5-O-(1-carboxyvinyl)-3-phosphoshikimate + phosphate [RHEA:21256]
Step 7 of 7: chorismate synthase (EC 4.2.3.5). Genes: aroC (FD20_GL000440, A0A0R1PXW0)
  5-O-(1-carboxyvinyl)-3-phosphoshikimate = chorismate + phosphate [RHEA:21020]

Pathway: chorismate biosynthesis (metabolic intermediate biosynthesis) in Liquorilactobacillus uvarum DSM 19971.
